Stk33
Organism: Rattus norvegicus (translated from human by orthology)
Evidence: text mining, prediction, high-throughput screens or automatic expansion of pathway diagrams; not curated as such by hand
Identifier: D4A165

Text-mined or predicted regulation:
Transcription factors without a cited paper, each regulates transcription of Stk33: A0A8I5ZMQ8, E2f4, Egr1, Esr1, Foxa1, Gata3, Hnf4a, Tfap2c, Zfp263 [PAZAR, DoRothEA confidence D]